Organism: Anthoceros agrestis
Source: MapMan bin assignment (PLAZA 5.0)

Genes assigned to this bin (1):
- AagrBONN_evm.TU.Sc2ySwM_368.1616

MapMan bin: Protein biosynthesis > mRNA quality control > NMD Nonsense-Mediated Decay > eRF1-eRF3 aberrant mRNA detection complex > GTPase component eRF3
Identifier: 17.3.2.1.2
Parent bin: Protein biosynthesis > mRNA quality control > NMD Nonsense-Mediated Decay > eRF1-eRF3 aberrant mRNA detection complex
